A KEGG organism pathway
Organism: Anopheles nili (Eukaryotes > Animals > Insects > Diptera)
Derived from the reference map by orthology, which does not show that the pathway is active here.
Only part of this genome's gene assignments is listed here.

[Reactions]
* (GalNAc)1 (GlcNAc)1 (Man)1 (Rib-ol)1 (P)2 (Ser/Thr)1 => (GalNAc)1 (GlcNAc)1 (Man)1 (Rib-ol)2 (P)3 (Ser/Thr)1. G13093 + CDP-ribitol <=> G13094 + CMP (R12295, EC 2.7.8.-). Catalysed by fukutin-related protein: 128726461.
* (GalNAc)1 (GlcNAc)1 (Man)1 (Rib-ol)2 (Xyl)1 (P)3 (Ser/Thr)1 => (GalNAc)1 (GlcA)1 (GlcNAc)1 (Man)1 (Rib-ol)2 (Xyl)1 (P)3 (Ser/Thr)1. G13095 + UDP-D-glucuronate <=> G13096 + UDP (R12296, EC 2.4.1.-). Catalysed by beta-1,4-glucuronyltransferase 1: 128728230.

This pathway is Mannose type O-glycan biosynthesis - Anopheles nili.
KEGG pathway anil00515
Class: Metabolism > Glycan biosynthesis and metabolism
